Organism: Salarias fasciatus. Proteins placed by automatic annotation (unreviewed entries).

Member: sphingomyelin phosphodiesterase (EC 3.1.4.12). Genes: smpd3 (A0A672JE79)
  a sphingomyelin + H2O = phosphocholine + an N-acylsphing-4-enine + H(+) [RHEA:19253]
  an N-(acyl)-sphingosylphosphocholine + H2O = an N-acyl-sphingoid base + phosphocholine + H(+) [RHEA:45300]
  1-O-octadecyl-sn-glycero-3-phosphocholine + H2O = 1-O-octadecyl-sn-glycerol + phosphocholine + H(+) [RHEA:39923]
  a sphingosylphosphocholine + H2O = a sphingoid base + phosphocholine + H(+) [RHEA:45296]
  1-hexadecanoyl-sn-glycero-3-phosphocholine + H2O = 1-hexadecanoyl-sn-glycerol + phosphocholine + H(+) [RHEA:41119]
  N-(hexadecanoyl)-sphing-4-enine-1-phosphocholine + H2O = N-hexadecanoylsphing-4-enine + phosphocholine + H(+) [RHEA:45644]
  N-(15Z-tetracosenoyl)sphing-4-enine-1-phosphocholine + H2O = N-(15Z-tetracosenoyl)-sphing-4-enine + phosphocholine + H(+) [RHEA:45320]
  N-(tetracosanoyl)-sphing-4-enine-1-phosphocholine + H2O = N-tetracosanoyl-sphing-4-enine + phosphocholine + H(+) [RHEA:45324]
Member: sphingomyelin phosphodiesterase (EC 3.1.4.12). Genes: smpd3 (A0A672JEE0)
  a sphingomyelin + H2O = phosphocholine + an N-acylsphing-4-enine + H(+) [RHEA:19253]
  an N-(acyl)-sphingosylphosphocholine + H2O = an N-acyl-sphingoid base + phosphocholine + H(+) [RHEA:45300]
  1-O-octadecyl-sn-glycero-3-phosphocholine + H2O = 1-O-octadecyl-sn-glycerol + phosphocholine + H(+) [RHEA:39923]
  a sphingosylphosphocholine + H2O = a sphingoid base + phosphocholine + H(+) [RHEA:45296]
  1-hexadecanoyl-sn-glycero-3-phosphocholine + H2O = 1-hexadecanoyl-sn-glycerol + phosphocholine + H(+) [RHEA:41119]
  N-(hexadecanoyl)-sphing-4-enine-1-phosphocholine + H2O = N-hexadecanoylsphing-4-enine + phosphocholine + H(+) [RHEA:45644]
  N-(tetracosanoyl)-sphing-4-enine-1-phosphocholine + H2O = N-tetracosanoyl-sphing-4-enine + phosphocholine + H(+) [RHEA:45324]
  N-(15Z-tetracosenoyl)sphing-4-enine-1-phosphocholine + H2O = N-(15Z-tetracosenoyl)-sphing-4-enine + phosphocholine + H(+) [RHEA:45320]
Member: sphingomyelin phosphodiesterase (EC 3.1.4.12). Genes: smpd5 (A0A672IZW7), smpd3 (A0A672JHQ9)
  a sphingomyelin + H2O = phosphocholine + an N-acylsphing-4-enine + H(+) [RHEA:19253]
  N-(hexadecanoyl)-sphing-4-enine-1-phosphocholine + H2O = N-hexadecanoylsphing-4-enine + phosphocholine + H(+) [RHEA:45644]
Member: ceramidase (EC 3.5.1.23). Genes: LOC115389883 (A0A672FU40), acer3 (A0A672FZU4), LOC115390061 (A0A672GAW6), acer1 (A0A672JJA8)
  an N-acylsphing-4-enine + H2O = sphing-4-enine + a fatty acid [RHEA:20856]
  N-(9Z-octadecenoyl)-sphing-4-enine + H2O = sphing-4-enine + (9Z)-octadecenoate [RHEA:41299]
  an N-acylsphinganine + H2O = sphinganine + a fatty acid [RHEA:33551]
Member. Genes: cers2a (A0A672FIL3), LOC115397169 (A0A672FZZ9), LOC115397466 (A0A672G1C4), cers3a (A0A672G6A2), LOC115381890 (A0A672H4L4), LOC115407873 (A0A672HXH3), cers3b (A0A672IL51), LOC115405815 (A0A672J098), cers6 (A0A672J1Q3), cers5 (A0A672JA03), zgc:113278 (A0A672JEG2)
  sphinganine + octadecanoyl-CoA = N-(octadecanoyl)-sphinganine + CoA + H(+) [RHEA:36547]
Member. Genes: ugcg (A0A672I9X8)
  UDP-alpha-D-xylose + an N-acylsphing-4-enine = a beta-D-xylosyl-(1<->1')-N-acylsphing-4-enine + UDP + H(+) [RHEA:70243]
  N-(9Z-octadecenoyl)-sphing-4-enine + UDP-alpha-D-xylose = beta-D-xylosyl-(1<->1')-N-(9Z-octadecenoyl)-sphing-4-enine + UDP + H(+) [RHEA:70247]
Member. Genes: ugcg (A0A672IBF4)
  N-(9Z-octadecenoyl)-sphing-4-enine + UDP-alpha-D-xylose = beta-D-xylosyl-(1<->1')-N-(9Z-octadecenoyl)-sphing-4-enine + UDP + H(+) [RHEA:70247]
  UDP-alpha-D-xylose + an N-acylsphing-4-enine = a beta-D-xylosyl-(1<->1')-N-acylsphing-4-enine + UDP + H(+) [RHEA:70243]
Other members. Genes: ENSSFAG00005002091.1 (A0A672FWI0), sptssa (A0A672IG89)

Pathway: sphingolipid metabolism (lipid metabolism) in Salarias fasciatus.
